Pathway: RNA degradation - Corynebacterium genitalium
KEGG pathway cgp03018
Organism: Corynebacterium genitalium (Prokaryotes > Bacteria > Actinomycetota > Corynebacterium)
Genes are placed on KEGG's reference pathway by orthology. The organism may not use every step.
Class: Genetic Information Processing > Folding, sorting and degradation

Genes
* KBP53_08710: translation initiation factor IF-2 N-terminal domain-containing protein [K08300; EC 3.1.26.12]
* eno (KBP53_08320): (GenBank) phosphopyruvate hydratase [K01689; EC 4.2.1.11]
* KBP53_07110: polyribonucleotide nucleotidyltransferase [K00962; EC 2.7.7.8]
* KBP53_04645: DEAD/DEAH box helicase [K05592; EC 5.6.2.7]
* rho (KBP53_04825): (GenBank) transcription termination factor Rho [K03628]
* KBP53_07085: ribonuclease J [K12574; EC 3.1.-.-]
* dnaK (KBP53_10255): (GenBank) molecular chaperone DnaK [K04043]
* groL (KBP53_02045): (GenBank) chaperonin GroEL [K04077; EC 5.6.1.7]
* groL (KBP53_09950): (GenBank) chaperonin GroEL [K04077; EC 5.6.1.7]
* ppk2 (KBP53_03780): (GenBank) polyphosphate kinase 2 [K22468; EC 2.7.4.34]
* ppk2 (KBP53_09940): (GenBank) polyphosphate kinase 2 [K22468; EC 2.7.4.34]
* KBP53_11150: CCA tRNA nucleotidyltransferase [K00974; EC 2.7.7.72, 3.1.3.-, 3.1.4.-]
